Protein biosynthesis > organelle machinery > plastidial ribosome biogenesis > small ribosomal subunit proteome > component uS17c
Cucumis sativus, MapMan bin assignment (MapMan store resource 536)

Identifier: 17.6.2.3.17
Parent bin: Protein biosynthesis > organelle machinery > plastidial ribosome biogenesis > small ribosomal subunit proteome

Genes assigned to this bin (1):
- csav3_7g033420
